# Protein homeostasis > ubiquitin-proteasome system > ubiquitin-fold protein deconjugation > ubiquitin deconjugation > UBP deubiquitinase activities > deubiquitinase (UBP15-21)

Organism: Tripterygium wilfordii
Source: MapMan bin assignment (PLAZA 5.0)

Genes assigned to this bin (5):
- TWI12G0547
- TWI34G0210
- TWI56G1435
- TWI63G0450
- TWI77G0270

Identifier: 19.2.3.1.1.6
Parent bin: Protein homeostasis > ubiquitin-proteasome system > ubiquitin-fold protein deconjugation > ubiquitin deconjugation > UBP deubiquitinase activities
